Organism: Populus trichocarpa
Source: MapMan bin assignment (PLAZA 5.0)

Genes assigned to this bin (1):
- LOC7476380 (caltractin)

MapMan bin: RNA processing > messenger ribonucleoparticle (mRNP) export > TREX-2 mRNP trafficking complex > centrin component CEN1/2
Identifier: 16.10.2.3
Parent bin: RNA processing > messenger ribonucleoparticle (mRNP) export > TREX-2 mRNP trafficking complex
